Organism: Rattus norvegicus (translated from human by orthology)

Regulation collected from pathway and interaction resources:
- E2f4 regulates transcription of [this gene product] [HTRIdb; PMID 17531812]

Target: Asb14
Identifier: F1M704